Organism: Shewanella fodinae. Proteins placed by automatic annotation (unreviewed entries).

Sub-pathway: L-serine from 3-phospho-D-glycerate
Step 1 of 3: phosphoglycerate dehydrogenase (EC 1.1.1.95); 2-oxoglutarate reductase (EC 1.1.1.399). Genes: EDC91_1526 (A0A4R2F6G8)
  (2R)-3-phosphoglycerate + NAD(+) = 3-phosphooxypyruvate + NADH + H(+) [RHEA:12641]
  (R)-2-hydroxyglutarate + NAD(+) = 2-oxoglutarate + NADH + H(+) [RHEA:49612]
Step 2 of 3: phosphoserine transaminase (EC 2.6.1.52). Genes: serC (EDC91_11551, A0A4R2FD81)
  O-phospho-L-serine + 2-oxoglutarate = 3-phosphooxypyruvate + L-glutamate [RHEA:14329]
  4-(phosphooxy)-L-threonine + 2-oxoglutarate = (R)-3-hydroxy-2-oxo-4-phosphooxybutanoate + L-glutamate [RHEA:16573]
Step 3 of 3: phosphoserine phosphatase (EC 3.1.3.3). Genes: EDC91_12351 (A0A4R2FAC7)
  O-phospho-L-serine + H2O = L-serine + phosphate [RHEA:21208]
  O-phospho-D-serine + H2O = D-serine + phosphate [RHEA:24873]

Pathway: L-serine biosynthesis (amino-acid biosynthesis) in Shewanella fodinae.
